Rbl2
Organism: Rattus norvegicus (translated from human by orthology)
Identifier: O55081
Protein name: Retinoblastoma-like protein 2

Regulation collected from pathway and interaction resources:
Phosphorylation at Ser410 by Cdk2 [SIGNOR; PMID 11157749]
Phosphorylation at Thr414 by Cdk2 [SIGNOR; PMID 11157749]
Phosphorylation at Ser636 by Cdk2 [BEL-Large-Corpus, HPRD, KEA, PhosphoSite, SIGNOR, phosphoELM; PMID 11042701, 11157749, 17570479, 15212693]; Cdk2 [SIGNOR; PMID 11157749]
Phosphorylation at Thr639 by Cdk2 [HPRD, KEA, PhosphoSite, SIGNOR, phosphoELM; PMID 11157749]; Cdk2 [SIGNOR; PMID 11157749]; A0A8I6A6S0 [HPRD, PhosphoNetworks, PhosphoSite, phosphoELM]; A6K295 [HPRD, PhosphoNetworks, PhosphoSite, phosphoELM]; Cdk1 [HPRD, PhosphoSite, phosphoELM]; Cdk5 [HPRD, PhosphoSite, phosphoELM]; Cdk10 [HPRD, PhosphoSite, phosphoELM]; Cdk7 [HPRD, PhosphoSite, phosphoELM]; A0A8I5ZYM4 [HPRD, PhosphoSite, phosphoELM]; A6KIJ0 [HPRD, PhosphoSite, phosphoELM]; Cdk11b [HPRD, PhosphoSite, phosphoELM]; Cdk9 [HPRD, PhosphoSite, phosphoELM]; Cdk12 [HPRD, PhosphoSite, phosphoELM]; Cdk16 [HPRD, PhosphoSite, phosphoELM]; A6IFX6 [HPRD, PhosphoSite, phosphoELM]; Cdk18 [HPRD, PhosphoSite, phosphoELM]; Cdk20 [HPRD, PhosphoSite, phosphoELM]
Phosphorylation at Ser659 by Cdk2 [SIGNOR; PMID 11157749]
Phosphorylation at Thr690 by Cdk2 [SIGNOR; PMID 11157749]
Phosphorylation at Ser946 by Cdk2 [HPRD, KEA, PhosphoSite, SIGNOR, phosphoELM; PMID 11042701, 11157749, 17570479]; Cdk2 [SIGNOR; PMID 11157749]
Phosphorylation at Ser1040 by Cdk2 [SIGNOR; PMID 11157749]
Phosphorylation at Ser1064 by Cdk2 [HPRD, KEA, PhosphoSite, SIGNOR, phosphoELM; PMID 11157749]; Cdk2 [SIGNOR; PMID 11157749]; A0A8I6A6S0 [HPRD, PhosphoNetworks, PhosphoSite, phosphoELM]; A6K295 [HPRD, PhosphoNetworks, PhosphoSite, phosphoELM]; Cdk1 [HPRD, PhosphoSite, phosphoELM]; Cdk5 [HPRD, PhosphoSite, phosphoELM]; Cdk10 [HPRD, PhosphoSite, phosphoELM]; Cdk7 [HPRD, PhosphoSite, phosphoELM]; A0A8I5ZYM4 [HPRD, PhosphoSite, phosphoELM]; A6KIJ0 [HPRD, PhosphoSite, phosphoELM]; Cdk11b [HPRD, PhosphoSite, phosphoELM]; Cdk9 [HPRD, PhosphoSite, phosphoELM]; Cdk12 [HPRD, PhosphoSite, phosphoELM]; Cdk16 [HPRD, PhosphoSite, phosphoELM]; A6IFX6 [HPRD, PhosphoSite, phosphoELM]; Cdk18 [HPRD, PhosphoSite, phosphoELM]; Cdk20 [HPRD, PhosphoSite, phosphoELM]
Phosphorylation at Ser1076 by Cdk2 [SIGNOR; PMID 11157749]
Phosphorylation at Thr1093 by Cdk2 [SIGNOR; PMID 11157749]
Phosphorylation at Ser1108 by Cdk2 [HPRD, KEA, PhosphoSite, SIGNOR, phosphoELM; PMID 11157749, 17570479, 12006580]; Cdk2 [SIGNOR; PMID 11157749, 12006580]; A0A8I6A6S0 [HPRD, PhosphoNetworks, PhosphoSite, phosphoELM]; A6K295 [HPRD, PhosphoNetworks, PhosphoSite, phosphoELM]; Cdk1 [HPRD, PhosphoSite, phosphoELM]; Cdk5 [HPRD, PhosphoSite, phosphoELM]; Cdk10 [HPRD, PhosphoSite, phosphoELM]; Cdk7 [HPRD, PhosphoSite, phosphoELM]; A0A8I5ZYM4 [HPRD, PhosphoSite, phosphoELM]; A6KIJ0 [HPRD, PhosphoSite, phosphoELM]; Cdk11b [HPRD, PhosphoSite, phosphoELM]; Cdk9 [HPRD, PhosphoSite, phosphoELM]; Cdk12 [HPRD, PhosphoSite, phosphoELM]; Cdk16 [HPRD, PhosphoSite, phosphoELM]; A6IFX6 [HPRD, PhosphoSite, phosphoELM]; Cdk18 [HPRD, PhosphoSite, phosphoELM]; Cdk20 [HPRD, PhosphoSite, phosphoELM]